Organism: Thermoanaerobacterium thermosaccharolyticum DSM 571. Proteins placed by automatic annotation (unreviewed entries).

Member: phosphatidylglycerol--prolipoprotein diacylglyceryl transferase (EC 2.5.1.145). Genes: lgt (Tthe_2002, D9TMB9), lgt (Tthe_0726, D9TTM4)
  L-cysteinyl-[prolipoprotein] + a 1,2-diacyl-sn-glycero-3-phospho-(1'-sn-glycerol) = an S-1,2-diacyl-sn-glyceryl-L-cysteinyl-[prolipoprotein] + sn-glycerol 1-phosphate + H(+) [RHEA:56712]

Pathway: lipoprotein biosynthesis (diacylglyceryl transfer) (protein modification) in Thermoanaerobacterium thermosaccharolyticum DSM 571.
